Organism: Methylobacterium aquaticum. Proteins placed by automatic annotation (unreviewed entries).

Sub-pathway: chorismate from D-erythrose 4-phosphate and phosphoenolpyruvate
Step 2 of 7: 3-dehydroquinate synthase (EC 4.2.3.4). Genes: aroB (Maq22A_c05800, A0A0C6FHG3), aroB (VP06_19315, A0A0J6SE30)
  7-phospho-2-dehydro-3-deoxy-D-arabino-heptonate = 3-dehydroquinate + phosphate [RHEA:21968]
Step 3 of 7: 3-dehydroquinate dehydratase (EC 4.2.1.10). Genes: aroQ (Maq22A_c08540, A0A0C6EXV4), aroQ (Maq22A_c05915, A0A0C6FCD4), aroQ (VP06_23195, A0A0J6S4A5)
  3-dehydroquinate = 3-dehydroshikimate + H2O [RHEA:21096]
Step 4 of 7: shikimate dehydrogenase (NADP(+)) (EC 1.1.1.25). Genes: aroE (Maq22A_c00565, A0A0C6EUC8), aroE (Maq22A_c11650, A0A0C6EZ67), aroE (Maq22A_c19135, A0A0C6FNQ6), aroE (VP06_32855, A0A0J6UGK8), aroE (VP06_21975, A0A0J6UW10), aroE (VP06_03360, A0A0J6VL43)
  shikimate + NADP(+) = 3-dehydroshikimate + NADPH + H(+) [RHEA:17737]
Step 5 of 7: shikimate kinase (EC 2.7.1.71). Genes: aroK (Maq22A_c05795, A0A0C6F849), aroK (Maq22A_c07745, A0A0C6FIE5), aroK (VP06_23055, A0A0J6S8K3)
  shikimate + ATP = 3-phosphoshikimate + ADP + H(+) [RHEA:13121]
Step 6 of 7: 3-phosphoshikimate 1-carboxyvinyltransferase (EC 2.5.1.19). Genes: aroA (Maq22A_c19190, A0A0C6FNR4), aroA (VP06_05265, A0A0J6SZ38)
  3-phosphoshikimate + phosphoenolpyruvate = 5-O-(1-carboxyvinyl)-3-phosphoshikimate + phosphate [RHEA:21256]
Step 7 of 7: chorismate synthase (EC 4.2.3.5). Genes: aroC (Maq22A_c15485, A0A0C6FCN3), aroC (VP06_31860, A0A0J6S0E0)
  5-O-(1-carboxyvinyl)-3-phosphoshikimate = chorismate + phosphate [RHEA:21020]

Pathway: chorismate biosynthesis (metabolic intermediate biosynthesis) in Methylobacterium aquaticum.
